SLC14A2: predicted functional interactions
Reactome functional interaction network. Organism: Homo sapiens.

- SLC14A2 has a predicted functional interaction (classifier score) with SLC14A1 (0.91).